Organism: Xiphophorus couchianus. Proteins placed by automatic annotation (unreviewed entries).

Sub-pathway: protein N(6)-(lipoyl)lysine from octanoyl-[acyl-carrier-protein]
Step 1 of 2: lipoyl(octanoyl) transferase (EC 2.3.1.181). Genes: ENSXCOG00000013134.1 (A0A3B5M1Z5)
  octanoyl-[ACP] + L-lysyl-[protein] = N(6)-octanoyl-L-lysyl-[protein] + holo-[ACP] + H(+) [RHEA:17665]
Step 2 of 2: lipoyl synthase (EC 2.8.1.8). Genes: LIAS (A0A3B5M2D4)
  [[Fe-S] cluster scaffold protein carrying a second [4Fe-4S](2+) cluster] + N(6)-octanoyl-L-lysyl-[protein] + 2 oxidized [2Fe-2S]-[ferredoxin] + 2 S-adenosyl-L-methionine + 4 H(+) = [[Fe-S] cluster scaffold protein] + N(6)-[(R)-dihydrolipoyl]-L-lysyl-[protein] + 4 Fe(3+) + 2 hydrogen sulfide + 2 5'-deoxyadenosine + 2 L-methionine + 2 reduced [2Fe-2S]-[ferredoxin] [RHEA:16585]

Pathway: protein lipoylation via endogenous pathway (protein modification) in Xiphophorus couchianus.
